KDO(2)-lipid A biosynthesis in Idiomarina aquatica

Class: Glycolipid biosynthesis. Proteins placed by automatic annotation (unreviewed entries).

Sub-pathway: KDO(2)-lipid A from CMP-3-deoxy-D-manno-octulosonate and lipid IV(A)
Step 3 of 4: Kdo2-lipid IVA acyltransferase (EC 2.3.1.241). Genes: lpxL (DEU29_10773, A0A4R6P7S1)
  an alpha-Kdo-(2->4)-alpha-Kdo-(2->6)-lipid IVA + a fatty acyl-[ACP] = an alpha-Kdo-(2->4)-alpha-Kdo-(2->6)-(acyl)-lipid IVA + holo-[ACP] [RHEA:69396]

Not placed at a step:
Other members. Genes: acpP (DEU29_101327, A0A4R6PQY2)
